Organism: Beta vulgaris
Source: MapMan bin assignment (PLAZA 5.0)

Genes assigned to this bin (1):
- EL10Ac7g17385

MapMan bin: Cytoskeleton organisation > microfilament network > actin-membrane compartment interaction > NET-type actin-membrane nexus protein families > actin-binding protein (NET3)
Identifier: 20.2.5.1.3
Parent bin: Cytoskeleton organisation > microfilament network > actin-membrane compartment interaction > NET-type actin-membrane nexus protein families
